Tyrosine metabolism - Corynebacterium gottingense
KEGG pathway cgoi00350
Organism: Corynebacterium gottingense (Prokaryotes > Bacteria > Actinomycetota > Corynebacterium)
The steps and any description are KEGG's general ones. This genome's genes are matched to them by orthology.
Only part of this genome's gene assignments is listed here.
Class: Metabolism > Amino acid metabolism

Reactions
L-Tyrosine <=> 3-(4-Hydroxyphenyl)pyruvate. L-Tyrosine + 2-Oxoglutarate <=> 3-(4-Hydroxyphenyl)pyruvate + L-Glutamate (R00734, EC 2.6.1.9). Catalysed by histidinol-phosphate aminotransferase: pat (CGOTT_03935), hisC (CGOTT_07650).
3-Fumarylpyruvate => Pyruvate + Fumarate. 3-Fumarylpyruvate + H2O <=> Fumarate + Pyruvate (R01085, EC 3.7.1.5). Catalysed by acylpyruvate hydrolase: CGOTT_03915.
Succinate semialdehyde => Succinate. Succinate semialdehyde + NAD+ + H2O <=> Succinate + NADH + H+ (R00713, EC 1.2.1.16). Catalysed by succinate-semialdehyde dehydrogenase / glutarate-semialdehyde dehydrogenase: gabD1 (CGOTT_03190), gabD2 (CGOTT_07140), gabD3 (CGOTT_08315).
Succinate semialdehyde => Succinate. Succinate semialdehyde + NADP+ + H2O <=> Succinate + NADPH + H+ (R00714, EC 1.2.1.16, 1.2.1.79). Catalysed by succinate-semialdehyde dehydrogenase / glutarate-semialdehyde dehydrogenase: gabD1, gabD2, gabD3.
3,4-Dihydroxyphenylethyleneglycol <=> 3,4-Dihydroxymandelaldehyde. 3,4-Dihydroxyphenylethyleneglycol + NAD+ <=> 3,4-Dihydroxymandelaldehyde + NADH + H+ (R04880, EC 1.1.1.1). Catalysed by alcohol dehydrogenase, propanol-preferring: adh (CGOTT_10410).
